Pathway: Inositol phosphate metabolism - Pyrobaculum sp. WP30
KEGG pathway pyw00562
Organism: Pyrobaculum sp. WP30 (Prokaryotes > Archaea > Thermoproteota > Pyrobaculum)
Derived from the reference map by orthology, which does not show that the pathway is active here.
Class: Metabolism > Carbohydrate metabolism

Reactions:
1D-myo-Inositol 3-phosphate => myo-Inositol. 1D-myo-Inositol 3-phosphate + H2O <=> myo-Inositol + Orthophosphate (R01187, EC 3.1.3.25). Catalysed by myo-inositol-1(or 4)-monophosphatase: PYWP30_01792.
Inositol 1-phosphate => myo-Inositol. Inositol 1-phosphate + H2O <=> myo-Inositol + Orthophosphate (R01185, EC 3.1.3.25). Catalysed by myo-inositol-1(or 4)-monophosphatase: PYWP30_01792.
Glycerone phosphate => D-Glyceraldehyde 3-phosphate. D-Glyceraldehyde 3-phosphate <=> Glycerone phosphate (R01015, EC 5.3.1.1). Catalysed by triosephosphate isomerase (TIM): PYWP30_00636.
myo-Inositol 4-phosphate => myo-Inositol. myo-Inositol 4-phosphate + H2O <=> myo-Inositol + Orthophosphate (R01186, EC 3.1.3.25). Catalysed by myo-inositol-1(or 4)-monophosphatase: PYWP30_01792.
D-Glucose 6-phosphate <=> 1D-myo-Inositol 3-phosphate (R07324, EC 5.5.1.4). Catalysed by myo-inositol-1-phosphate synthase: PYWP30_00787.
